Organism: Bifidobacterium choloepi. Proteins placed by automatic annotation (unreviewed entries).

Sub-pathway: menaquinol from 1,4-dihydroxy-2-naphthoate
Step 1 of 2: 1,4-dihydroxy-2-naphthoate polyprenyltransferase (EC 2.5.1.74). Genes: menA (F6S87_02905, A0A6I5N0D6)
  an all-trans-polyprenyl diphosphate + 1,4-dihydroxy-2-naphthoate + H(+) = a 2-demethylmenaquinol + CO2 + diphosphate [RHEA:26478]

Pathway: menaquinone biosynthesis (quinol/quinone metabolism) in Bifidobacterium choloepi.
